Fatty acid metabolism in Drosophila busckii

Class: Lipid metabolism. Proteins placed by automatic annotation (unreviewed entries).

Other members. Genes: Dbus_chr2Lg2084 (A0A0M3QU47)
